A KEGG organism pathway
Organism: Arthrobacter woluwensis (Prokaryotes > Bacteria > Actinomycetota > Arthrobacter)
Genes are placed on KEGG's reference pathway by orthology. The organism may not use every step.
Only part of this genome's gene assignments is listed here.

## Reactions
* Urea => CO2. Urea + H2O <=> CO2 + 2 Ammonia (R00131, EC 3.5.1.5). Catalysed by urease subunit alpha: ureC (G8758_06215).
* Urea => HCO3-. Urea + 2 H2O <=> HCO3- + 2 Ammonia (R13420, EC 3.5.1.5). Catalysed by urease subunit alpha: ureC.

Name of this pathway: Atrazine degradation - Arthrobacter woluwensis
KEGG pathway aww00791
Class: Metabolism > Xenobiotics biodegradation and metabolism
